Organism: Neodiprion lecontei. Proteins placed by automatic annotation (unreviewed entries).

Sub-pathway: sn-glycerol 3-phosphate from glycerol
Step 1 of 1: glycerol kinase (EC 2.7.1.30). Genes: LOC107221641 (A0A6J0BQP8)
  glycerol + ATP = sn-glycerol 3-phosphate + ADP + H(+) [RHEA:21644]

Not placed at a step:
Other members. Genes: LOC107218336 (A0A6J0BD74), LOC107225263 (A0A6J0C3Q7)

Pathway: glycerol degradation via glycerol kinase pathway (polyol metabolism) in Neodiprion lecontei.
